Vesicle trafficking > multi-pathway trafficking regulation > clathrin coated vesicle (CCV) machinery > TPLATE cargo co-adaptor complex > component CAP1/ECA4
Zea mays, MapMan bin assignment (MapMan store resource 537)

Identifier: 22.5.1.7.6
Parent bin: Vesicle trafficking > multi-pathway trafficking regulation > clathrin coated vesicle (CCV) machinery > TPLATE cargo co-adaptor complex

Genes assigned to this bin (2):
- LOC100279582 (putative ENTH/ANTH/VHS superfamily protein)
- LOC100382088 (putative ENTH/ANTH/VHS superfamily protein)
